Mismatch repair - Thiobacillus sedimenti
KEGG pathway tsw03430
Organism: Thiobacillus sedimenti (Prokaryotes > Bacteria > Betaproteobacteria > Thiobacillus)
Derived from the reference map by orthology, which does not show that the pathway is active here.
Only part of this genome's gene assignments is listed here.
Class: Genetic Information Processing > Replication and repair

## Genes
* ligA (VA613_03465): DNA ligase (NAD+) [K01972; EC 6.5.1.2]
* dnaE (VA613_04410): DNA polymerase III subunit alpha [K02337; EC 2.7.7.7]
* dnaN (VA613_00010): DNA polymerase III subunit beta [K02338; EC 2.7.7.7]
* holA (VA613_13025): DNA polymerase III subunit delta [K02340; EC 2.7.7.7]
* holB (VA613_05540): DNA polymerase III subunit delta' [K02341; EC 2.7.7.7]
* VA613_00520: 3'-5' exonuclease [K02342; EC 2.7.7.7]
* dnaX (VA613_02935): DNA polymerase III subunit gamma/tau [K02343; EC 2.7.7.7]
* ssb (VA613_02500): single-strand DNA-binding protein [K03111]
* mutS (VA613_07555): DNA mismatch repair protein MutS [K03555]
* mutL (VA613_05695): DNA mismatch repair protein MutL [K03572]
* xseA (VA613_05725): exodeoxyribonuclease VII large subunit [K03601; EC 3.1.11.6]
* VA613_13055: UvrD-helicase domain-containing protein [K03657; EC 5.6.2.4]
* recJ (VA613_09880): single-stranded-DNA-specific exonuclease [K07462; EC 3.1.-.-]
